Mycobacterium tuberculosis 0B329XDR

Carbohydrate-active enzymes of this genome, by CAZy family (locus or protein name [GenBank protein]).
Taxonomy ID: 1773
Lineage: cellular organisms; Bacteria; Bacillati; Actinomycetota; Actinomycetes; Mycobacteriales; Mycobacteriaceae; Mycobacterium; complex; Mycobacterium tuberculosis
Glycoside Hydrolases (GH) in 29 proteins; GlycosylTransferases (GT) in 41 proteins; Carbohydrate Esterases (CE) in 14 proteins; Carbohydrate-Binding Modules (CBM) in 6 proteins

GH3 (2): IQ43_20590 [AIH23279.1]; IQ43_20855 [AIH23328.1]
GH5 (1): IQ43_02735 [AIH20157.1]
GH6 (1): IQ43_19925 [AIH23161.1]
GH12 (1): IQ43_13560 (fragment) [AIH22066.1]
GH13 (4): IQ43_04200 [AIH20414.1]; IQ43_20270 [AIH23222.1]; IQ43_10320 [AIH21504.1]; IQ43_05485 [AIH20643.1]
GH15 (1): IQ43_09945 [AIH21433.1]
GH16 (1): IQ43_21315 [AIH23400.1]
GH57 (1): IQ43_03085 [AIH20221.1]
GH65 (2): IQ43_07790 [AIH21049.1]; IQ43_16760 [AIH22604.1]
GH76 (1): IQ43_00160 [AIH19683.1]
GH77 (1): IQ43_06565 [AIH20836.1]
GH92 (1): IQ43_01315 [AIH19898.1]
GH183 (2): IQ43_06455 [AIH20816.1]; IQ43_18400 [AIH22886.1]
GHnc (7): IQ43_03665 [AIH20323.1]; IQ43_07080 [AIH20927.1]; IQ43_13960 [AIH22132.1]; IQ43_10210 [AIH21484.1]; IQ43_09865 [AIH21420.1]; IQ43_19430 [AIH23070.1]; IQ43_10605 [AIH21553.1]
GT1 (4): IQ43_12970 [AIH21958.1]; IQ43_05295 [AIH20609.1]; IQ43_12985 [AIH21961.1]; IQ43_05305 [AIH20610.1]
GT2 (13): IQ43_15825 [AIH22455.1]; IQ43_01070 [AIH19853.1]; IQ43_18820 [AIH22961.1]; IQ43_05265 [AIH20603.1]; IQ43_05275 [AIH20605.1]; IQ43_05255 [AIH20601.1]; IQ43_18845 [AIH22966.1]; IQ43_05170 [AIH20585.1]; IQ43_17975 [AIH22817.1]; IQ43_05245 [AIH20599.1]; IQ43_18955 [AIH22988.1]; IQ43_12960 [AIH21956.1]; IQ43_08055 [AIH23430.1]
GT4 (7): IQ43_08790 [AIH21228.1]; IQ43_01160 [AIH19871.1]; IQ43_20785 [AIH23316.1]; IQ43_11060 [AIH21632.1]; IQ43_03080 [AIH20220.1]; IQ43_00780 [AIH19799.1]; IQ43_03570 [AIH20306.1]
GT20 (1): IQ43_17245 [AIH22687.1]
GT28 (1): IQ43_08625 [AIH21199.1]
GT35 (1): IQ43_04205 [AIH20415.1]
GT39 (1): IQ43_14065 [AIH22150.1]
GT51 (2): IQ43_19870 [AIH23150.1]; IQ43_18260 [AIH22860.1]
GT53 (3): IQ43_18890 [AIH22975.1]; IQ43_18885 [AIH22974.1]; IQ43_18880 [AIH22973.1]
GT81 (1): IQ43_03550 [AIH20302.1]
GT83 (1): IQ43_05795 [AIH20700.1]
GT85 (1): IQ43_18875 [AIH22972.1]
GT87 (2): IQ43_03300 (PimE) [AIH20256.1]; IQ43_08755 [AIH21221.1]
GT89 (1): IQ43_18940 [AIH22985.1]
GT119 (1): IQ43_19695 [AIH23117.1]
GTnc (1): IQ43_11415 [AIH21691.1]
CE1 (5): IQ43_07090 [AIH20929.1]; IQ43_20285 [AIH23225.1]; IQ43_18935 [AIH22984.1]; IQ43_18930 [AIH22983.1]; IQ43_14425 (fragment) [AIH22209.1]
CE4 (1): IQ43_13525 [AIH22061.1]
CE5 (5): IQ43_09375 [AIH21333.1]; IQ43_18490 (fragment) [AIH22902.1]; IQ43_07665 [AIH21025.1]; IQ43_17065 [AIH22654.1]; IQ43_17060 [AIH22653.1]
CE9 (1): IQ43_16355 [AIH22540.1]
CE14 (2): IQ43_03365 [AIH20268.1]; IQ43_13620 [AIH22075.1]
CBM2 (1): IQ43_07685 [AIH21029.1]
CBM13 (1): IQ43_04700 [AIH20504.1]
CBM48+GH13 (3): IQ43_05480 [AIH20642.1]; IQ43_05490 [AIH20644.1]; IQ43_04195 [AIH20413.1]
CBM50 (1): IQ43_03965 (fragment) [AIH20377.1]